thiazole biosynthesis III (eukaryotes)

Organism: Glycine max
Source: SoyCyc table of 20230103 (computationally predicted pathway/genome database)

Identifier: PWY-6909
Pathway class: Thiazole Biosynthesis
Part of: superpathway of thiamine diphosphate biosynthesis III (eukaryotes)
Linked pathways: 4-methyl-5-(2-phosphooxyethyl)thiazole -> thiamine diphosphate biosynthesis IV (eukaryotes)
Evidence in the reference record: experimental
References: PMID 8790291, 18652458, 22031445

Summary (from the reference record of this pathway):
General Background Thiamin diphosphate, also known as vitamin B1, is known to play a fundamental role in energy metabolism. It is an essential cofactor for a variety of enzymes such as transketolase, pyruvate dehydrogenase, pyruvate decarboxylase, and α-ketoglutarate dehydrogenase [PMID 15326535]. Its discovery followed from the original early research on the anti-beriberi factor found in rice bran. Beriberi, a neurological disease, was particularly prevalent in Asia, where the refining of rice resulted in the removal of the thiamin-containing husk. Thiamin is synthesized de novo by microorganisms, plants and some lower eukaryotes (e.g. Plasmodium), but not by higher eukaryotes, which must obtain it through their diet. About This Pathway Thiamin phosphate is formed by the coupling of two moieties, the pyrimidine 4-amino-2-methyl-5-(diphosphomethyl)pyrimidine and the thiazole 4-methyl-5-(2-phosphooxyethyl)thiazole, which are produced by two different pathways. This pathway describes the formation of the thiazole moiety in eukaryotes. Genetic studies in Saccharomyces cerevisiae have demonstrated that THI4 is the only gene required for thiamin thiazole formation [PMID 7941734]. The donor of the sulfur incorporated in adenylated thiazole was elusive for a long time. It has been shown that THI4 promotes a very unusual chemical reaction in which it acts as a co-substrate and supplies the sulfur through an iron-dependent transfer from an internal cysteine amino acid residue (Cys-205) to the reaction product. The reaction converts Cys-205 to 2-aminoprop-2-enoate and renders THI4 inactive. Hence, THI4 represents a single-turnover (suicide) enzyme [PMID 22031445]. Insofar THI4 resembles another single-turnover enzyme, i.e. 4-amino-2-methyl-5-phosphomethylpyrimidine synthase (THI5) which is involved in the pyrimidine moiety formation in Saccharomyces cerevisiae (see 4-amino-2-methyl-5-diphosphomethylpyrimidine biosynthesis (yeast)). The protein, overexpressed in Escherichia coli, copurified with its product (adenylated thiazole) and two additional adenylated intermediates that shed light on its complex mechanism [PMID 18652458]. Similarly, in the plant Arabidopsis thaliana the multifunctional protein THI1 is sufficient for thiazole production. While it has been shown that NAD and glycine are substrates for the enzyme, the exact source of sulfur for THI1 is still not known. The THI1 protein localizes to the chloroplasts, suggesting that this part of the pathway occurs in this organelle [PMID 11575719, 18048325, 17174261, 18332905]. However, THI1 can also localize to the mitochondria [PMID 11575719], and the downstream TPK1 and TPK2 enzymes are both cytosolic in Arabidopsis [PMID 17611796], suggesting that intermediates in the vitamin B1 biosynthesis pathway may need to be transported out of organelles for thiamine diphosphate synthesis to be completed.

Reactions in order:
1. glycine + a [protein]-L-cysteine + NAD+ => 2-carboxylate-4-methyl-5-beta-(ethyl adenosine 5-diphosphate) thiazole + nicotinamide + a [protein]-2-aminoprop-2-enoate + 3 H2O + 2 H+ (EC 2.4.2.60; RXNQT-4300)
   no enzyme is linked to this step in the database
2. 2-carboxylate-4-methyl-5-beta-(ethyl adenosine 5-diphosphate) thiazole + H2O => AMP + 4-methyl-5-(2-phosphooxyethyl)thiazole + CO2 + H+ (RXNQT-4301)
   no enzyme is linked to this step in the database
